A KEGG organism pathway
Organism: Ornithobacterium rhinotracheale DSM 15997 (Prokaryotes > Bacteria > Bacteroidota > Ornithobacterium)
Derived from the reference map by orthology, which does not show that the pathway is active here.

Reaction sequence 1
1) Pantothenate => D-4'-Phosphopantothenate. ATP + Pantothenate <=> ADP + D-4'-Phosphopantothenate (R03018, EC 2.7.1.33). Catalysed by type III pantothenate kinase: Ornrh_0839.
2) D-4'-Phosphopantothenate => (R)-4'-Phosphopantothenoyl-L-cysteine. CTP + D-4'-Phosphopantothenate + L-Cysteine <=> CMP + Diphosphate + (R)-4'-Phosphopantothenoyl-L-cysteine (R04231, EC 6.3.2.5). Catalysed by phosphopantothenoylcysteine decarboxylase / phosphopantothenate---cysteine ligase: Ornrh_0084.
3) (R)-4'-Phosphopantothenoyl-L-cysteine => Pantetheine 4'-phosphate. (R)-4'-Phosphopantothenoyl-L-cysteine <=> Pantetheine 4'-phosphate + CO2 (R03269, EC 4.1.1.36). Catalysed by phosphopantothenoylcysteine decarboxylase / phosphopantothenate---cysteine ligase: Ornrh_0084.
4) Pantetheine 4'-phosphate <=> Dephospho-CoA. ATP + Pantetheine 4'-phosphate <=> Diphosphate + Dephospho-CoA (R03035, EC 2.7.7.3). Catalysed by pantetheine-phosphate adenylyltransferase: Ornrh_2083.
5) Dephospho-CoA => CoA. ATP + Dephospho-CoA <=> ADP + CoA (R00130, EC 2.7.1.24). Catalysed by dephospho-CoA kinase: Ornrh_0559.

Reaction sequence 2 (genes listed for only part of it)
1) L-Valine <=> 3-Methyl-2-oxobutanoic acid. L-Valine + 2-Oxoglutarate <=> 3-Methyl-2-oxobutanoic acid + L-Glutamate (R01214, EC 2.6.1.42). Catalysed by branched-chain amino acid aminotransferase: Ornrh_1497, Ornrh_2283.
2) 3-Methyl-2-oxobutanoic acid => 2-Dehydropantoate. 5,10-Methylenetetrahydrofolate + 3-Methyl-2-oxobutanoic acid + H2O <=> Tetrahydrofolate + 2-Dehydropantoate (R01226, EC 2.1.2.11). Catalysed by 3-methyl-2-oxobutanoate hydroxymethyltransferase: Ornrh_1281.
3) 2-Dehydropantoate <=> (R)-Pantoate. Reaction R02472. No gene is listed for this step.
4) New starting compound: L-Aspartate => beta-Alanine. L-Aspartate <=> beta-Alanine + CO2 (R00489, EC 4.1.1.11). Catalysed by aspartate 1-decarboxylase: Ornrh_1148.
5) (R)-Pantoate + beta-Alanine => Pantothenate. ATP + (R)-Pantoate + beta-Alanine <=> AMP + Diphosphate + Pantothenate (R02473, EC 6.3.2.1). Catalysed by pantoate--beta-alanine ligase: Ornrh_1147.

Further reactions
* CoA + Apo-[acyl-carrier protein] => Acyl-carrier protein + Adenosine 3',5'-bisphosphate. CoA + Apo-[acyl-carrier protein] <=> Adenosine 3',5'-bisphosphate + Acyl-carrier protein (R01625, EC 2.7.8.-). Catalysed by 4'-phosphopantetheinyl transferase: Ornrh_1302.
* Acyl-carrier protein => Pantetheine 4'-phosphate + Apo-[acyl-carrier protein]. Acyl-carrier protein + H2O <=> Pantetheine 4'-phosphate + Apo-[acyl-carrier protein] (R01623, EC 3.1.4.14). Catalysed by acyl carrier protein phosphodiesterase: Ornrh_1335.
* Pyruvate => (S)-2-Acetolactate. (S)-2-Acetolactate + CO2 <=> 2 Pyruvate (R00226, EC 2.2.1.6). Catalysed by acetolactate synthase I/II/III large subunit: Ornrh_1581; acetolactate synthase I/III small subunit: Ornrh_1582.
* (S)-2-Acetolactate => (R)-2,3-Dihydroxy-3-methylbutanoate. (R)-2,3-Dihydroxy-3-methylbutanoate + NADP+ <=> (S)-2-Acetolactate + NADPH + H+ (R04439, EC 1.1.1.86). Catalysed by ketol-acid reductoisomerase: Ornrh_1583.
* (R)-2,3-Dihydroxy-3-methylbutanoate => 3-Methyl-2-oxobutanoic acid. (R)-2,3-Dihydroxy-3-methylbutanoate <=> 3-Methyl-2-oxobutanoic acid + H2O (R04441, EC 4.2.1.9). Catalysed by dihydroxy-acid dehydratase: Ornrh_1580.
* Pantetheine => Pantetheine 4'-phosphate. ATP + Pantetheine <=> ADP + Pantetheine 4'-phosphate (R02971, EC 2.7.1.33). Catalysed by type III pantothenate kinase: Ornrh_0839.
* N-((R)-Pantothenoyl)-L-cysteine => (R)-4'-Phosphopantothenoyl-L-cysteine. ATP + N-((R)-Pantothenoyl)-L-cysteine <=> ADP + (R)-4'-Phosphopantothenoyl-L-cysteine (R04391, EC 2.7.1.33). Catalysed by type III pantothenate kinase: Ornrh_0839.

Name of this pathway: Pantothenate and CoA biosynthesis - Ornithobacterium rhinotracheale DSM 15997
KEGG pathway orh00770
Class: Metabolism > Metabolism of cofactors and vitamins

Modules complete in this genome
* Valine/isoleucine biosynthesis, pyruvate => valine / 2-oxobutanoate => isoleucine (M00019)
* Coenzyme A biosynthesis, pantothenate => CoA (M00120)
